Coenzyme A biosynthesis in Enterococcus plantarum

Class: Cofactor biosynthesis. Proteins placed by automatic annotation (unreviewed entries).

Sub-pathway: CoA from (R)-pantothenate
Step 1 of 5: pantothenate kinase (EC 2.7.1.33). Genes: coaA (CI088_12235, A0A2W3ZBH5)
  (R)-pantothenate + ATP = (R)-4'-phosphopantothenate + ADP + H(+) [RHEA:16373]
Step 4 of 5: pantetheine-phosphate adenylyltransferase (EC 2.7.7.3). Genes: coaD (CI088_14910, A0A2W3Z9D1)
  (R)-4'-phosphopantetheine + ATP + H(+) = 3'-dephospho-CoA + diphosphate [RHEA:19801]
Step 5 of 5: dephospho-CoA kinase (EC 2.7.1.24). Genes: coaE (CI088_04285, A0A2W3Z7P4)
  3'-dephospho-CoA + ATP = ADP + CoA + H(+) [RHEA:18245]
